# Degradation of flavonoids - Qipengyuania flava
KEGG pathway efv00946
Organism: Qipengyuania flava (Prokaryotes > Bacteria > Alphaproteobacteria > Qipengyuania)
Projected from a reference pathway through KEGG orthologs, so not all of it need apply to this organism.
Class: Metabolism > Biosynthesis of other secondary metabolites

Reactions
Daidzin => Daidzein. Daidzin + H2O <=> Daidzein + beta-D-Glucose (R13051, EC 3.2.1.21). Catalysed by beta-glucosidase: CHH26_13755, CHH26_02875.
Genistin => Genistein. Genistin + H2O <=> Genistein + beta-D-Glucose (R13052, EC 3.2.1.21). Catalysed by beta-glucosidase: CHH26_13755, CHH26_02875.
Isoquercitrin => Quercetin. Isoquercitrin + H2O <=> Quercetin + beta-D-Glucose (R13065, EC 3.2.1.21). Catalysed by beta-glucosidase: CHH26_13755, CHH26_02875.
Naringenin 7-O-beta-D-glucoside => Naringenin. Naringenin 7-O-beta-D-glucoside + H2O <=> Naringenin + beta-D-Glucose (R13081, EC 3.2.1.21). Catalysed by beta-glucosidase: CHH26_13755, CHH26_02875.
